Vesicle trafficking > endocytic trafficking > ESCRT-mediated sorting > VPS4-VTA1 ESCRT-disassembly complex
Punica granatum, MapMan bin assignment (PLAZA 5.0)

Identifier: 22.4.1.4
Parent bin: Vesicle trafficking > endocytic trafficking > ESCRT-mediated sorting
Child terms with annotated genes: Vesicle trafficking > endocytic trafficking > ESCRT-mediated sorting > VPS4-VTA1 ESCRT-disassembly complex > ATPase component VPS4/SKD1 (1); Vesicle trafficking > endocytic trafficking > ESCRT-mediated sorting > VPS4-VTA1 ESCRT-disassembly complex > regulatory component VTA1 (4)

Vesicle trafficking > endocytic trafficking > ESCRT-mediated sorting > VPS4-VTA1 ESCRT-disassembly complex > ATPase component VPS4/SKD1 (1):
- PGR119G1018

Vesicle trafficking > endocytic trafficking > ESCRT-mediated sorting > VPS4-VTA1 ESCRT-disassembly complex > regulatory component VTA1 (4):
- PGR031G2616
- PGR031G2801
- PGR031G3708
- PGR044G1312
